Organism: Gibbsiella quercinecans FRB97, genome GCF_002291425.1 (Gammaproteobacteria); 2 of 37 orthologous groups of one pathway present.

- MltE, Lytic murein transglycosylase or regulatory protein (may contain LysM/invasin domain), includes type III secretion system proteins IagB/IpgF/YsaH (COG0741): AWC35_RS08245 (WP_095845893.1, 461 aa), AWC35_RS09180 (WP_095848974.1, 639 aa), AWC35_RS16210 (WP_095847262.1, 358 aa), AWC35_RS23525 (WP_095849176.1, 223 aa)
- SctG, Type III secretion system pilotin YscW/InvH/MxiM, SctG/YbaY family (COG3126): AWC35_RS06535 (WP_095845588.1, 164 aa)
Not found in this genome: FlgN (COG3418), LcrH (COG6021), LcrQ (COG6030), SctA (COG6009), SctB (COG6010), SctD (COG6011), SctE (COG5613), SctF (COG6012), SctI (COG6013), SctJ (COG4669), SctK (COG6014), SctL (COG1317), SctN (COG1157), SctO (COG6015), SctP (COG6016), SctQ (COG1886), SctR (COG4790), SctS (COG4794), SctT (COG4791), SctU (COG4792), SctV (COG4789), SctW (COG6017), SycN (COG6023), TyeA (COG6024), YlqH (COG2257), YopE (COG6025), YopH (COG5599), YopM (COG4886), YopP (COG6026), YopR (COG6028), YopT (COG6029), YscB (COG6020), YscE (COG6019), YscG (COG6018), YscX (COG6022)

Pathway or system: Type III secretion system.
